Pathway: Glyoxylate and dicarboxylate metabolism - Comamonas thiooxydans
KEGG pathway ctt00630
Organism: Comamonas thiooxydans (Prokaryotes > Bacteria > Betaproteobacteria > Comamonas)
Projected from a reference pathway through KEGG orthologs, so not all of it need apply to this organism.
Class: Metabolism > Carbohydrate metabolism

## Glyoxylate cycle (module M00012, complete in this genome)
(1) Acetyl-CoA + Oxaloacetate <=> Citrate. Citrate + CoA <=> Acetyl-CoA + H2O + Oxaloacetate (R00351, EC 2.3.3.1, 2.3.3.5). Catalysed by citrate synthase: CtCNB1_3351, CtCNB1_3395; 2-methylcitrate synthase: CtCNB1_1269.
(2) Citrate <=> cis-Aconitate. Citrate <=> cis-Aconitate + H2O (R01325, EC 4.2.1.3). Catalysed by aconitate hydratase: CtCNB1_3356, CtCNB1_3357; aconitate hydratase 2 / 2-methylisocitrate dehydratase: CtCNB1_3384.
(3) cis-Aconitate <=> Isocitrate. Isocitrate <=> cis-Aconitate + H2O (R01900, EC 4.2.1.3). Catalysed by aconitate hydratase: CtCNB1_3356, CtCNB1_3357; aconitate hydratase 2 / 2-methylisocitrate dehydratase: CtCNB1_3384.
(4) Isocitrate => Glyoxylate. Isocitrate <=> Succinate + Glyoxylate (R00479, EC 4.1.3.1). Catalysed by isocitrate/methylisocitrate lyase: CtCNB1_3032.
(5) Acetyl-CoA + Glyoxylate <=> (S)-Malate. (S)-Malate + CoA <=> Acetyl-CoA + H2O + Glyoxylate (R00472, EC 2.3.3.9). Catalysed by malate synthase: CtCNB1_4550.
(6) (S)-Malate <=> Oxaloacetate. (S)-Malate + NAD+ <=> Oxaloacetate + NADH + H+ (R00342, EC 1.1.1.37). Catalysed by malate dehydrogenase: CtCNB1_3388.

## Propanoyl-CoA metabolism, propanoyl-CoA => succinyl-CoA (module M00741, partly present)
(1) Propanoyl-CoA => (S)-Methylmalonyl-CoA. ATP + Propanoyl-CoA + HCO3- <=> ADP + Orthophosphate + (S)-Methylmalonyl-CoA (R01859, EC 6.4.1.3). Catalysed by propionyl-CoA carboxylase alpha subunit: CtCNB1_2323; propionyl-CoA carboxylase beta subunit: CtCNB1_2324; acetyl-CoA/propionyl-CoA/long-chain acyl-CoA carboxylase, biotin carboxylase, biotin carboxyl carrier protein: CtCNB1_0569.
(2) (S)-Methylmalonyl-CoA => (R)-Methylmalonyl-CoA. Reaction R02765. No gene is listed for this step.
(3) (R)-Methylmalonyl-CoA <=> Succinyl-CoA (R00833, EC 5.4.99.2). Catalysed by methylmalonyl-CoA mutase: CtCNB1_2326.

## Further reactions
- Acetyl-CoA => Acetoacetyl-CoA. 2 Acetyl-CoA <=> CoA + Acetoacetyl-CoA (R00238, EC 2.3.1.9). Catalysed by acetyl-CoA C-acetyltransferase: CtCNB1_0030, CtCNB1_0487, CtCNB1_1296, CtCNB1_2056, CtCNB1_2351.
- Acetoacetyl-CoA => (R)-3-Hydroxybutanoyl-CoA. (R)-3-Hydroxybutanoyl-CoA + NADP+ <=> Acetoacetyl-CoA + NADPH + H+ (R01977, EC 1.1.1.36). Catalysed by acetoacetyl-CoA reductase: CtCNB1_2350.
- 2-Phosphoglycolate => Glycolate. 2-Phosphoglycolate + H2O <=> Glycolate + Orthophosphate (R01334, EC 3.1.3.18). Catalysed by phosphoglycolate phosphatase: CtCNB1_0962, CtCNB1_4471.
- Glycolate + Oxygen <=> Glyoxylate + Hydrogen peroxide (R00475, EC 1.1.3.15). Catalysed by glycolate dehydrogenase FAD-linked subunit: CtCNB1_4377; glycolate dehydrogenase FAD-binding subunit: CtCNB1_0201; glycolate dehydrogenase iron-sulfur subunit: CtCNB1_0200.
- Hydrogen peroxide => Oxygen. 2 Hydrogen peroxide <=> Oxygen + 2 H2O (R00009, EC 1.11.1.6). Catalysed by catalase: CtCNB1_4021.
- Glyoxylate + L-Glutamate => 2-Oxoglutarate + Glycine. Glycine + 2-Oxoglutarate <=> Glyoxylate + L-Glutamate (R00372, EC 2.6.1.-). Catalysed by 2-aminoadipate transaminase: CtCNB1_0422, CtCNB1_0574, CtCNB1_1860.
- Glyoxylate => Glycine. L-Alanine + Glyoxylate <=> Pyruvate + Glycine (R00369, EC 2.6.1.-). Catalysed by 2-aminoadipate transaminase: CtCNB1_0422, CtCNB1_0574, CtCNB1_1860.
- Glycine => L-Serine. 5,10-Methylenetetrahydrofolate + Glycine + H2O <=> Tetrahydrofolate + L-Serine (R00945, EC 2.1.2.1). Catalysed by glycine hydroxymethyltransferase: CtCNB1_3240.
- Hydroxypyruvate => D-Glycerate. D-Glycerate + NAD+ <=> Hydroxypyruvate + NADH + H+ (R01388, EC 1.1.1.81). Catalysed by glyoxylate/hydroxypyruvate/2-ketogluconate reductase: CtCNB1_1419; glyoxylate/hydroxypyruvate reductase: CtCNB1_0508, CtCNB1_3749.
- Hydroxypyruvate => D-Glycerate. D-Glycerate + NADP+ <=> Hydroxypyruvate + NADPH + H+ (R01392, EC 1.1.1.79, 1.1.1.81). Catalysed by glyoxylate/hydroxypyruvate/2-ketogluconate reductase: CtCNB1_1419; glyoxylate/hydroxypyruvate reductase: CtCNB1_0508, CtCNB1_3749.
- Glycine => Ammonia. Glycine + Tetrahydrofolate + NAD+ <=> 5,10-Methylenetetrahydrofolate + Ammonia + CO2 + NADH + H+ (R01221, EC 1.4.1.27). Catalysed by glycine cleavage system P protein (glycine dehydrogenase): CtCNB1_2170; dihydrolipoyl dehydrogenase: CtCNB1_2134, CtCNB1_2250; glycine cleavage system T protein (aminomethyltransferase): CtCNB1_2173; glycine cleavage system H protein: CtCNB1_2172.
- Glyoxylate => 2-Hydroxy-3-oxopropanoate. 2 Glyoxylate <=> 2-Hydroxy-3-oxopropanoate + CO2 (R00013, EC 4.1.1.47). Catalysed by tartronate-semialdehyde synthase: CtCNB1_3710.
- Formate <=> CO2. Formate + NAD+ <=> H+ + CO2 + NADH (R00519, EC 1.17.1.9). Catalysed by formate dehydrogenase major subunit: CtCNB1_2129, CtCNB1_2130, CtCNB1_3843; formate dehydrogenase iron-sulfur subunit: CtCNB1_2128, CtCNB1_3844; formate dehydrogenase subunit delta: CtCNB1_3842; formate dehydrogenase subunit gamma: CtCNB1_2127.
- Glycolate <=> Glyoxylate. Glycolate + NADP+ <=> Glyoxylate + NADPH + H+ (R00465, EC 1.1.1.79). Catalysed by glyoxylate/hydroxypyruvate/2-ketogluconate reductase: CtCNB1_1419; glyoxylate/hydroxypyruvate reductase: CtCNB1_0508, CtCNB1_3749.
- Glycolate => Glyoxylate. Glycolate + Acceptor <=> Glyoxylate + Reduced acceptor (R00476, EC 1.1.99.14). Catalysed by glycolate dehydrogenase FAD-linked subunit: CtCNB1_4377; glycolate dehydrogenase FAD-binding subunit: CtCNB1_0201; glycolate dehydrogenase iron-sulfur subunit: CtCNB1_0200.
- L-Glutamate => L-Glutamine. ATP + L-Glutamate + Ammonia <=> ADP + Orthophosphate + L-Glutamine (R00253, EC 6.3.1.2). Catalysed by glutamine synthetase: CtCNB1_3271.
- Hydroxypyruvate <=> 2-Hydroxy-3-oxopropanoate (R01394, EC 5.3.1.22). Catalysed by hydroxypyruvate isomerase: CtCNB1_3709.
- D-Glycerate <=> 2-Hydroxy-3-oxopropanoate. D-Glycerate + NAD+ <=> 2-Hydroxy-3-oxopropanoate + NADH + H+ (R01745, EC 1.1.1.60). Catalysed by 2-hydroxy-3-oxopropionate reductase: CtCNB1_0910, CtCNB1_3708.
- D-Glycerate <=> 2-Hydroxy-3-oxopropanoate. D-Glycerate + NADP+ <=> 2-Hydroxy-3-oxopropanoate + NADPH + H+ (R01747, EC 1.1.1.60). Catalysed by 2-hydroxy-3-oxopropionate reductase: CtCNB1_0910, CtCNB1_3708.
- D-Glycerate => 2-Phospho-D-glycerate. D-Glycerate + ATP <=> 2-Phospho-D-glycerate + ADP (R08572, EC 2.7.1.165). Catalysed by glycerate 2-kinase: CtCNB1_3712.
- Acetate => Acetyl-CoA. ATP + Acetate + CoA <=> AMP + Diphosphate + Acetyl-CoA (R00235, EC 6.2.1.1). Catalysed by acetyl-CoA synthetase: CtCNB1_1397.
- 4-Hydroxy-2-oxoglutarate <=> Pyruvate + Glyoxylate (R00470, EC 4.1.3.42). Catalysed by 2-dehydro-3-deoxyphosphogluconate aldolase / (4S)-4-hydroxy-2-oxoglutarate aldolase: CtCNB1_3429.
- N-Formylderivatives => Formate. N-Formyl-L-glutamate + H2O <=> Formate + L-Glutamate (R00525, EC 3.5.1.68). Catalysed by N-formylglutamate deformylase: CtCNB1_0175.
- N-Formylderivatives => Formate. 10-Formyltetrahydrofolate + H2O <=> Formate + Tetrahydrofolate (R00944, EC 3.5.1.10). Catalysed by formyltetrahydrofolate deformylase: CtCNB1_4373.
- N-Formylderivatives => Formate. L-Formylkynurenine + H2O <=> Formate + L-Kynurenine (R01959, EC 3.5.1.9). Catalysed by arylformamidase: CtCNB1_3651.
- meso-Tartaric acid <=> 2-Hydroxy-3-oxosuccinate. meso-Tartaric acid + NAD+ <=> 2-Hydroxy-3-oxosuccinate + NADH + H+ (R02545, EC 1.1.1.93). Catalysed by tartrate dehydrogenase/decarboxylase / D-malate dehydrogenase: CtCNB1_3465.
- (R,R)-Tartaric acid <=> 2-Hydroxy-3-oxosuccinate. (R,R)-Tartaric acid + NAD+ <=> 2-Hydroxy-3-oxosuccinate + NADH + H+ (R06180, EC 1.1.1.93). Catalysed by tartrate dehydrogenase/decarboxylase / D-malate dehydrogenase: CtCNB1_3465.

## Modules complete in this genome
- Glyoxylate cycle (M00012)
- Glycine cleavage system (M00621)
